MapMan bin: Solute transport > carrier-mediated transport > IT superfamily > DASS family > dicarboxylate:malate antiporter (DIT)
Species: Zea mays
Database: MapMan bin assignment (PLAZA 5.0)
Identifier: 24.2.7.1.2
Parent bin: Solute transport > carrier-mediated transport > IT superfamily > DASS family

Genes assigned to this bin (3):
- LOC541643 (plastidic general dicarboxylate transporter)
- LOC541644 (plastidic general dicarboxylate transporter)
- LOC542560 (oxo-glutarate/malate transporter1)
